Regulon: Phvul.004G122000 targets
Species: Phaseolus vulgaris
Database: PlantRegMap
Method: promoter motif matches that lie in conserved elements or pass the FunTFBS conservation filter

Targets with a functional binding site (FunTFBS) (51):
Phvul.001G022300, Phvul.001G094000, Phvul.001G165300, Phvul.001G196100, Phvul.001G216600, Phvul.002G028800, Phvul.002G072000, Phvul.002G077900, Phvul.002G147300, Phvul.002G168000, Phvul.002G222100, Phvul.002G267800, Phvul.002G268200, Phvul.003G047700, Phvul.003G060600, Phvul.003G081500, Phvul.003G116300, Phvul.003G129800, Phvul.003G165000, Phvul.003G169700, Phvul.003G231700, Phvul.004G171900, Phvul.005G022100, Phvul.005G058800, Phvul.005G098500,
Phvul.005G184200, Phvul.006G080000, Phvul.006G135700, Phvul.006G151900, Phvul.006G167400, Phvul.007G002000, Phvul.007G013200, Phvul.007G183900, Phvul.007G212600, Phvul.007G217500, Phvul.007G280300, Phvul.008G018100, Phvul.008G094100, Phvul.008G163300, Phvul.008G207800, Phvul.009G016100, Phvul.009G028900, Phvul.009G093600, Phvul.009G184300, Phvul.009G248100, Phvul.009G252200, Phvul.010G049900, Phvul.010G094100, Phvul.010G112500, Phvul.011G026700,
Phvul.011G100600

Targets with a motif in a conserved element (123):
Phvul.003G065900 Phvul.001G264100 Phvul.006G176000 Phvul.007G035100 Phvul.009G021700 Phvul.006G020400 Phvul.003G108200 Phvul.006G210700 Phvul.001G109500 Phvul.003G042000 Phvul.002G026700 Phvul.001G250100 Phvul.003G139700 Phvul.007G053500 Phvul.005G168300 Phvul.002G297600 Phvul.002G304800 Phvul.006G053500 Phvul.006G157500 Phvul.009G045300 Phvul.006G133700 Phvul.005G042500 Phvul.007G267500 Phvul.003G227800 Phvul.007G219200
Phvul.002G039500 Phvul.007G037300 Phvul.008G026800 Phvul.006G040300 Phvul.006G057000 Phvul.007G146700 Phvul.009G075200 Phvul.001G129500 Phvul.011G006000 Phvul.006G034100 Phvul.001G137700 Phvul.008G062000 Phvul.007G178200 Phvul.011G024300 Phvul.002G107900 Phvul.006G007400 Phvul.004G147800 Phvul.006G160000 Phvul.008G248800 Phvul.007G109700 Phvul.011G056900 Phvul.010G053600 Phvul.007G191000 Phvul.011G211500 Phvul.006G047600
Phvul.003G008100 Phvul.006G183100 Phvul.009G092600 Phvul.001G247400 Phvul.002G320400 Phvul.009G204500 Phvul.003G099000 Phvul.007G066500 Phvul.006G146100 Phvul.010G158800 Phvul.001G266100 Phvul.010G068400 Phvul.002G125100 Phvul.005G043300 Phvul.004G096800 Phvul.007G163200 Phvul.006G197700 Phvul.007G184400 Phvul.003G180300 Phvul.003G268300 Phvul.003G128800 Phvul.005G056200 Phvul.003G012000 Phvul.008G230600 Phvul.008G051200
Phvul.002G277600 Phvul.002G026800 Phvul.005G170000 Phvul.001G001500 Phvul.007G101000 Phvul.002G126400 Phvul.004G007300 Phvul.007G012000 Phvul.001G244600 Phvul.004G108100 Phvul.003G085700 Phvul.003G030900 Phvul.003G149000 Phvul.007G094300 Phvul.006G048800 Phvul.003G134200 Phvul.003G181700 Phvul.002G009700 Phvul.004G082700 Phvul.001G216700 Phvul.007G007900 Phvul.009G144000 Phvul.008G016000 Phvul.008G142000 Phvul.009G077000
Phvul.011G120900 Phvul.001G157600 Phvul.003G200600 Phvul.002G014400 Phvul.008G102000 Phvul.005G114900 Phvul.008G211300 Phvul.002G315700 Phvul.008G098900 Phvul.008G190700 Phvul.006G096800 Phvul.007G192000 Phvul.009G053600 Phvul.005G119100 Phvul.010G041800 Phvul.002G203900 Phvul.008G179300 Phvul.005G084000 Phvul.008G189900 Phvul.003G274600 Phvul.003G237800 Phvul.003G116100 Phvul.006G040400
